EMBL GEMs Capnocytophaga cynodegmi DSM 19736 E6447: Alternate Carbon Metabolism
Organism: Capnocytophaga cynodegmi DSM 19736 E6447
50 reactions and 38 genes.
The model file names no subsystems; reactions are grouped by the subsystem or pathway that their identifiers have in BiGG, VMH, KEGG or MetaCyc, so a group may be only a fragment of its pathway.

1. Arabinose-5-phosphate isomerase (A5PISO), EC 5.3.1.13
   D-Ribulose 5-phosphate ⇌ D-Arabinose 5-phosphate  (cytosol)
   Genes: WP_026193883.1

2. N-Acetylneuraminate lyase (ACNML), EC 4.1.3.3
   N-Acetylneuraminate → N-Acetyl-D-mannosamine + Pyruvate  (cytosol)
   Genes: WP_018279987.1

3. Methylisocitrate lyase (MCITL2), EC 4.1.3.30
   Methylisocitrate ⇌ Pyruvate + Succinate  (cytosol)
   Genes: WP_018279539.1

4. Alcohol dehydrogenase (methanol) (ALCD1), EC 1.1.1.244
   Methanol + Nicotinamide adenine dinucleotide ⇌ Formaldehyde + H+ + Nicotinamide adenine dinucleotide - reduced  (cytosol)
   Genes: WP_018279354.1

5. Alcohol dehydrogenase (butanol) (ALCD4), EC 1.1.1, 1.1.1.-
   Nicotinamide adenine dinucleotide + Butanol ⇌ Butanal + H+ + Nicotinamide adenine dinucleotide - reduced  (cytosol)
   Genes: WP_018279541.1

6. Allantoate amidohydrolase (ALLTAMH), EC 3.5.3.9
   Allantoate + 2 H+ + 2 H2O → CO2 + 2 Ammonium + (-)-Ureidoglycolate  (cytosol)

7. L-fucose isomerase (ARABDI), EC 5.3.1.3
   D Arabinose ⇌ D-Ribulose  (cytosol)
   Genes: WP_018278266.1 or WP_026193859.1

8. L-fucose isomerase (FCI), EC 5.3.1.3
   L-Fucose ⇌ L-fuculose  (cytosol)
   Genes: WP_026193859.1

9. L-fuculokinase (FCLK), EC 2.7.1.51
   ATP + L-fuculose → ADP + L-Fuculose 1-phosphate + H+  (cytosol)
   Genes: WP_018279305.1

10. L-fuculose 1-phosphate aldolase (FCLPA), EC 4.1.2.17
   L-Fuculose 1-phosphate ⇌ Dihydroxyacetone phosphate + L-Lactaldehyde  (cytosol)

11. Alkaline phosphatase (ALKP), EC 3.1.3.2
   Dihydroxyacetone phosphate + H2O → Dihydroxyacetone + Phosphate  (cytosol)
   Genes: WP_018278149.1

12. Glycerol-3-phosphate dehydrogenase (NADP) (G3PD2), EC 1.1.1.94
   Glycerol 3-phosphate + Nicotinamide adenine dinucleotide phosphate ⇌ Dihydroxyacetone phosphate + H+ + Nicotinamide adenine dinucleotide phosphate - reduced  (cytosol)
   Genes: CGC48_RS05740

13. Tagatose-bisphosphate aldolase (TGBPA), EC 4.1.2.40
   D-Tagatose 1,6-biphosphate ⇌ Dihydroxyacetone phosphate + Glyceraldehyde 3-phosphate  (cytosol)

14. Lactaldehyde dehydrogenase (LCADi), EC 1.2.1.22
   H2O + L-Lactaldehyde + Nicotinamide adenine dinucleotide → 2 H+ + L-Lactate + Nicotinamide adenine dinucleotide - reduced  (cytosol)

15. Glycerol-3-phosphatase (G3PT), EC 3.1.3.21
   Glycerol 3-phosphate + H2O → Glycerol + Phosphate  (cytosol)
   Genes: WP_026193890.1

16. Glucosamine-6-phosphate deaminase (G6PDA), EC 3.5.99.6
   D-Glucosamine 6-phosphate + H2O → D-Fructose 6-phosphate + Ammonium  (cytosol)
   Genes: WP_018279035.1

17. D-fructose 6-phosphate phosphatase (F6PP)
   D-Fructose 6-phosphate + H2O → D-Fructose + Phosphate  (cytosol)
   Genes: WP_026193890.1

18. Hexokinase (D-fructose:ATP) (HEX7), EC 2.7.1.4
   ATP + D-Fructose → ADP + D-Fructose 6-phosphate + H+  (cytosol)
   Genes: WP_018279613.1

19. Mannose-6-phosphate isomerase (MAN6PI), EC 5.3.1.8
   D-Mannose 6-phosphate ⇌ D-Fructose 6-phosphate  (cytosol)
   Genes: WP_018279149.1 or WP_018280032.1

20. A-galactosidase (melibiose) (GALS3), EC 3.2.1.22
   H2O + Melibiose → D-Galactose + D-Glucose  (cytosol)
   Genes: WP_018280158.1

21. Galactokinase (GALKr), EC 2.7.1.6
   ATP + D-Galactose ⇌ ADP + Alpha-D-Galactose 1-phosphate + H+  (cytosol)
   Genes: WP_018280113.1

22. Galactitol-1-phosphate dehydrogenase (GLTPD), EC 1.1.1.251, 1.1.1.
   Galactitol 1-phosphate + Nicotinamide adenine dinucleotide ⇌ H+ + Nicotinamide adenine dinucleotide - reduced + D-Tagatose 6-phosphate  (cytosol)

23. Phosphofructokinase (PFK_2), EC 2.7.1.56
   ATP + D-Tagatose 6-phosphate → ADP + H+ + D-Tagatose 1,6-biphosphate  (cytosol)
   Genes: WP_018280102.1

24. Glucuronate isomerase (D-glucuronate) (GUI1), EC 5.3.1.12
   D-Glucuronate ⇌ D-Fructuronate  (cytosol)
   Genes: WP_018280163.1

25. Mannonate oxidoreductase (MANAO), EC 1.1.1.57
   D-Mannonate + Nicotinamide adenine dinucleotide ⇌ D-Fructuronate + H+ + Nicotinamide adenine dinucleotide - reduced  (cytosol)

26. Glucuronate isomerase (D-galacturonate) (GUI2), EC 5.3.1.12
   D-Galacturonate ⇌ D-Tagaturonate  (cytosol)
   Genes: WP_018280163.1

27. Hydroxypyruvate reductase (NADH) (HPYRRx), EC 1.1.1.81
   H+ + Hydroxypyruvate + Nicotinamide adenine dinucleotide - reduced → (R)-Glycerate + Nicotinamide adenine dinucleotide  (cytosol)
   Genes: WP_018280033.1 or WP_026193705.1

28. Ketoinositol reductase (INOSR)
   Myo-Inositol + Nicotinamide adenine dinucleotide phosphate ⇌ H+ + Nicotinamide adenine dinucleotide phosphate - reduced + 2-Inosose  (cytosol)
   Genes: WP_018278645.1

29. B-galactosidase (LACZ), EC 3.2.1.23
   H2O + Lactose → D-Galactose + D-Glucose  (cytosol)
   Genes: WP_018279620.1 or WP_018279632.1 or WP_018280194.1

30. B-galactosidase (LACZpp), EC 3.2.1.23
   H2O + Lactose → D-Galactose + D-Glucose  (periplasm)
   Genes: WP_018280194.1

31. Methylmalonyl-CoA mutase (MMM)
   Succinyl-CoA → (S)-Methylmalonyl-CoA  (cytosol)
   Genes: WP_018279438.1

32. Methylmalonyl-CoA decarboxylase (MMCD), EC 4.1.1.9
   H+ + (S)-Methylmalonyl-CoA → CO2 + Propanoyl-CoA  (cytosol)

33. 2-methylcitrate synthase (MCITS), EC 2.3.3.5
   H2O + Oxaloacetate + Propanoyl-CoA → 2-Methylcitrate + Coenzyme A + H+  (cytosol)

34. Pyruvate synthase (POR3b)
   2-Oxobutanoate + Coenzyme A + Ferredoxin (oxidized form 4:2) ⇌ CO2 + H+ + Propanoyl-CoA + Ferredoxin (reduced form 4:2)  (cytosol)

35. Phosphate acetyltransferase (PTA2), EC 2.3.1.8
   Phosphate + Propanoyl-CoA → Coenzyme A + Propanoyl phosphate  (cytosol)
   Genes: WP_018278406.1

36. Propionate kinase (PPAKr), EC 2.7.2.15
   ADP + Propanoyl phosphate ⇌ ATP + Propionate (n-C3:0)  (cytosol)
   Genes: WP_018278404.1

37. Acetate-CoA ligase (ADP-forming) (ACCOAL), EC 6.2.1.13
   ATP + Coenzyme A + Propionate (n-C3:0) → ADP + Phosphate + Propanoyl-CoA  (cytosol)

38. D-mannonate hydrolyase (MNNH), EC 4.2.1.8
   D-Mannonate → 2-Dehydro-3-deoxy-D-gluconate + H2O  (cytosol)
   Genes: WP_018280162.1

39. 2-dehydro-3-deoxygluconokinase (DDGLK), EC 2.7.1.45
   2-Dehydro-3-deoxy-D-gluconate + ATP → 2-Dehydro-3-deoxy-D-gluconate 6-phosphate + ADP + H+  (cytosol)
   Genes: WP_018280167.1

40. Phosphoglucomutase (PGMT), EC 5.4.2.5
   D-Glucose 1-phosphate ⇌ D-Glucose 6-phosphate  (cytosol)
   Genes: WP_018279380.1

41. Phosphomannomutase (PMANM), EC 5.4.2.8
   D-Mannose 1-phosphate ⇌ D-Mannose 6-phosphate  (cytosol)
   Genes: WP_018278971.1 or WP_018279151.1

42. Mannose 6-phosphate phosphatase (MN6PP)
   H2O + D-Mannose 6-phosphate → D-Mannose + Phosphate  (cytosol)
   Genes: WP_026193890.1

43. Hexokinase (D-mannose:ATP) (HEX4), EC 2.7.1.7
   ATP + D-Mannose → ADP + H+ + D-Mannose 6-phosphate  (cytosol)

44. Phosphopentomutase 2 (deoxyribose) (PPM2), EC 5.4.2.7
   2-Deoxy-D-ribose 1-phosphate ⇌ 2-Deoxy-D-ribose 5-phosphate  (cytosol)

45. Deoxyribose-phosphate aldolase (DRPA), EC 4.1.2.4
   2-Deoxy-D-ribose 5-phosphate → Acetaldehyde + Glyceraldehyde 3-phosphate  (cytosol)
   Genes: WP_018279256.1

46. UDPglucose 4-epimerase (UDPG4E), EC 5.1.3.2
   UDPglucose ⇌ UDPgalactose  (cytosol)
   Genes: WP_018279538.1 or WP_018279576.1 or galE or WP_026193787.1

47. Xylose isomerase (XYLI1), EC 5.3.1.5
   D-Xylose ⇌ D-Xylulose  (cytosol)

48. Xylulokinase (XYLK), EC 2.7.1.17
   ATP + D-Xylulose → ADP + H+ + D-Xylulose 5-phosphate  (cytosol)

49. Ribose 5-phosphate phosphatase (R5PP)
   H2O + Alpha-D-Ribose 5-phosphate → Phosphate + D-Ribose  (cytosol)
   Genes: WP_026193890.1

50. Ribokinase (RBK), EC 2.7.1.15
   ATP + D-Ribose → ADP + H+ + Alpha-D-Ribose 5-phosphate  (cytosol)